Riboflavin biosynthesis in Nicotiana attenuata

Class: Cofactor biosynthesis. Proteins placed by automatic annotation (unreviewed entries).

Sub-pathway: 5-amino-6-(D-ribitylamino)uracil from GTP
Step 1 of 4: GTP cyclohydrolase II (EC 3.5.4.25). Genes: RIBA1_0 (A4A49_05704, A0A1J6IDT4), RIBA1_1 (A4A49_17250, A0A314L5G9), RIBA3 (A4A49_03026, A0A314L8L2)
  GTP + 4 H2O = 2,5-diamino-6-hydroxy-4-(5-phosphoribosylamino)-pyrimidine + formate + 2 phosphate + 3 H(+) [RHEA:23704]
Step 3 of 4. Genes: PYRR (A4A49_26954, A0A1J6IHM8)
  5-amino-6-(5-phospho-D-ribosylamino)uracil + H2O = 5,6-diaminouracil + D-ribose 5-phosphate [RHEA:55020]
  2,5-diamino-6-hydroxy-4-(5-phosphoribosylamino)-pyrimidine + H2O = 2,5,6-triamino-4-hydroxypyrimidine + D-ribose 5-phosphate [RHEA:23436]

Sub-pathway: riboflavin from 2-hydroxy-3-oxobutyl phosphate and 5-amino-6-(D-ribitylamino)uracil
Step 1 of 2: 6,7-dimethyl-8-ribityllumazine synthase (EC 2.5.1.78). Genes: A4A49_00558 (A0A314LCB8)
  (2S)-2-hydroxy-3-oxobutyl phosphate + 5-amino-6-(D-ribitylamino)uracil = 6,7-dimethyl-8-(1-D-ribityl)lumazine + phosphate + 2 H2O + H(+) [RHEA:26152]

Not placed at a step:
Other members. Genes: PYRD_1 (A4A49_35497, A0A1J6IQ17)
